Apoptotic cleavage of cell adhesion proteins

Organism: Rattus norvegicus
Source: Reactome R-RNO-351906

Inferred computationally, by protein orthology, from the curated human pathway; names of forms and residue numbers follow that pathway's proteins.

Evidence (PubMed): 17559062, 11500511, 16286477

Parent pathway: Apoptotic cleavage of cellular proteins

Steps (the source gives no order):

(1) Caspase-mediated cleavage of Desmoglein 3
Reaction: DSG3 [plasma membrane] -> DSG3(50-781) [plasma membrane] + DSG3(782-999) [cytosol]
Catalyst: Caspase-3 [cytosol], cysteine-type endopeptidase activity (EC 3.4.22.-)
Where:
  Caspase-3 = complex of 2 CASP3(29-175):CASP3(176-277)
  CASP3(29-175):CASP3(176-277) = complex of CASP3(176-277), CASP3(29-175)
Evidence (PubMed): 17254312, 11500511
Follows, from another pathway: Activation of caspase-3 (in Ligand-independent caspase activation via DCC); Cleavage of Procaspase-3 by the apoptosome (in Activation of caspases through apoptosome-mediated cleavage)

(2) Caspase-mediated cleavage of plakophilin-1
Reaction: PKP1 -> Pkp1
Location: plasma membrane
Catalyst: Caspase-3 [cytosol], cysteine-type endopeptidase activity (EC 3.4.22.-)
Evidence (PubMed): 11500511

(3) Caspase-mediated cleavage of Desmoglein 1
Reaction: DSG1 [plasma membrane] -> DSG1(889-1049) [cytosol] + DSG1(50-888) [plasma membrane]
Catalyst: Caspase-3 [cytosol], cysteine-type endopeptidase activity (EC 3.4.22.-)
Evidence (PubMed): 16286477
Follows, from another pathway: Activation of caspase-3 (in Ligand-independent caspase activation via DCC); Cleavage of Procaspase-3 by the apoptosome (in Activation of caspases through apoptosome-mediated cleavage)

(4) Caspase mediated cleavage of beta-catenin
Reaction: beta-catenin -> CTNNB1(1-115) + CTNNB1(116-376)
Location: cytosol
Catalyst: Caspase-3, cysteine-type endopeptidase activity (EC 3.4.22.-)
Where:
  beta-catenin = any of CTNNB1
Evidence (PubMed): 10748026
Follows, from another pathway: Activation of caspase-3 (in Ligand-independent caspase activation via DCC); Cleavage of Procaspase-3 by the apoptosome (in Activation of caspases through apoptosome-mediated cleavage)

(5) Caspase-mediated cleavage of Z0-2
Reaction: TJP2 -> Tjp2
Location: plasma membrane
Catalyst: Caspase-3 [cytosol], cysteine-type endopeptidase activity (EC 3.4.22.-)
Evidence (PubMed): 15054114

(6) Caspase-mediated cleavage of occludin
Reaction: OCLN -> OCLN(321-522) + OCLN(1-320)
Location: plasma membrane
Catalyst: Caspase-3 [cytosol], cysteine-type endopeptidase activity (EC 3.4.22.-)
Evidence (PubMed): 15054114

(7) Caspase-mediated cleavage of Desmoglein 2
Reaction: DSG2 -> DSG2(?-1118)
Location: plasma membrane
Catalyst: Caspase-3 [cytosol], cysteine-type endopeptidase activity (EC 3.4.22.-)
Evidence (PubMed): 17559062
Follows, from another pathway: Activation of caspase-3 (in Ligand-independent caspase activation via DCC); Cleavage of Procaspase-3 by the apoptosome (in Activation of caspases through apoptosome-mediated cleavage)

(8) Caspase-mediated cleavage of TJP1
Reaction: TJP1 -> Tjp1
Location: plasma membrane
Catalyst: Caspase-3 [cytosol], cysteine-type endopeptidase activity (EC 3.4.22.-)
Evidence (PubMed): 17218970, 15054114, 21364989

(9) Caspase-mediated cleavage of E-Cadherin
Reaction: CDH1(155-882) (Cdh1) -> CDH1(155-750) (Cdh1) + CDH1(751-882) (Cdh1)
Location: plasma membrane
Catalyst: Caspase-3 [cytosol], cysteine-type endopeptidase activity (EC 3.4.22.-)
Evidence (PubMed): 11076937
Follows, from another pathway: Activation of caspase-3 (in Ligand-independent caspase activation via DCC); Cleavage of Procaspase-3 by the apoptosome (in Activation of caspases through apoptosome-mediated cleavage)

(10) Caspase-mediated cleavage of Desmoplakin
Reaction: DSP -> Dsp
Location: plasma membrane
Catalyst: Caspase-3 [cytosol], cysteine-type endopeptidase activity (EC 3.4.22.-)
Evidence (PubMed): 11500511

Members (11): Casp3, Cdh1, Ctnnb1, Dsg1, Dsg2, Dsg3, Dsp, Ocln, Pkp1, Tjp1, Tjp2